A KEGG organism pathway
Organism: Halanaerobium praevalens (Prokaryotes > Bacteria > Clostridia > Halanaerobium)
Projected from a reference pathway through KEGG orthologs, so not all of it need apply to this organism.

[Genes]
  Hprae_0708: D-alanine/D-alanine ligase [K01921; EC 6.3.2.4]
  Hprae_0019: alanine racemase [K01775; EC 5.1.1.1]
  Hprae_0715: UDP-N-acetylmuramoylalanyl-D-glutamyl-2,6-diamin opimelate/D-alanyl-D-alanylligase [K01929; EC 6.3.2.10]
  Hprae_0716: phospho-N-acetylmuramoyl-pentapeptide-transferas e [K01000; EC 2.7.8.13]
  Hprae_0719: UDP-N-acetylglucosamine--N-acetylmuramyl-(pentapeptide) pyrophosphoryl-undecaprenol N-acetylglucosamine transferase [K02563; EC 2.4.1.227]

The pathway described above: Vancomycin resistance - Halanaerobium praevalens
KEGG pathway hpk01502
Class: Human Diseases > Drug resistance: antimicrobial
